Organism: Knoellia locipacati. Proteins placed by automatic annotation (unreviewed entries).

Sub-pathway: L-alanine and anthranilate from L-kynurenine
Step 1 of 1: kynureninase (EC 3.7.1.3). Genes: kynU (KLO01_26740, A0A512T353)
  L-kynurenine + H2O = anthranilate + L-alanine + H(+) [RHEA:16813]
  3-hydroxy-L-kynurenine + H2O = 3-hydroxyanthranilate + L-alanine + H(+) [RHEA:25143]

Pathway: L-kynurenine degradation (amino-acid degradation) in Knoellia locipacati.
